Glycerophospholipid metabolism - Candidatus Kinetoplastidibacterium kentomonadis
KEGG pathway kso00564
Organism: Candidatus Kinetoplastidibacterium kentomonadis (Prokaryotes > Bacteria > Betaproteobacteria > Kinetoplastidibacterium)
Derived from the reference map by orthology, which does not show that the pathway is active here.
Class: Metabolism > Lipid metabolism

Phosphatidylethanolamine (PE) biosynthesis, PA => PS => PE (module M00093, complete in this genome)
1) Phosphatidate => CDP-diacylglycerol. CTP + Phosphatidate <=> Diphosphate + CDP-diacylglycerol (R01799, EC 2.7.7.41). Catalysed by phosphatidate cytidylyltransferase: cdsA (CKSOR_00308).
2) CDP-diacylglycerol => Phosphatidylserine. CDP-diacylglycerol + L-Serine <=> CMP + Phosphatidylserine (R01800, EC 2.7.8.8). Catalysed by CDP-diacylglycerol---serine O-phosphatidyltransferase: CKSOR_00494.
3) Phosphatidylserine => Phosphatidylethanolamine. Phosphatidylserine <=> Phosphatidylethanolamine + CO2 (R02055, EC 4.1.1.65). Catalysed by phosphatidylserine decarboxylase: psd (CKSOR_00331).

Further reactions
  sn-Glycerol 3-phosphate <=> Glycerone phosphate. sn-Glycerol 3-phosphate + NAD+ <=> Glycerone phosphate + NADH + H+ (R00842, EC 1.1.1.94). Catalysed by glycerol-3-phosphate dehydrogenase (NAD(P)+): gpsA (CKSOR_00611).
  sn-Glycerol 3-phosphate <=> Glycerone phosphate. sn-Glycerol 3-phosphate + NADP+ <=> Glycerone phosphate + NADPH + H+ (R00844, EC 1.1.1.94). Catalysed by glycerol-3-phosphate dehydrogenase (NAD(P)+): gpsA.
  Phosphatidylglycerophosphate => Phosphatidylglycerol. Phosphatidylglycerophosphate + H2O <=> Phosphatidylglycerol + Orthophosphate (R02029, EC 3.1.3.27). Catalysed by phosphatidylglycerophosphatase A: pgpA (CKSOR_00263).
  CDP-diacylglycerol + Phosphatidylglycerol => Cardiolipin. Phosphatidylglycerol + CDP-diacylglycerol <=> Cardiolipin + CMP (R02030, EC 2.7.8.41). Catalysed by cardiolipin synthase (CMP-forming): pgsA (CKSOR_00183).

Modules complete in this genome
  Phosphatidylethanolamine (PE) biosynthesis, PA => PS => PE (M00093)
